Hexose metabolism in Trichinella zimbabwensis

Class: Carbohydrate metabolism. Proteins placed by automatic annotation (unreviewed entries).

Member: hexokinase (EC 2.7.1.1); glucokinase (EC 2.7.1.2). Genes: Tpra1 (T11_11768, A0A0V1HIC1)
  D-glucose + ATP = D-glucose 6-phosphate + ADP + H(+) [RHEA:17825]
  a D-hexose + ATP = a D-hexose 6-phosphate + ADP + H(+) [RHEA:22740]
Member: hexokinase (EC 2.7.1.1); glucokinase (EC 2.7.1.2). Genes: Gck (T11_13669, A0A0V1HDL0)
  D-glucose + ATP = D-glucose 6-phosphate + ADP + H(+) [RHEA:17825]
  a D-hexose + ATP = a D-hexose 6-phosphate + ADP + H(+) [RHEA:22740]
  D-fructose + ATP = D-fructose 6-phosphate + ADP + H(+) [RHEA:16125]
